Protein biosynthesis > ribosome biogenesis > small ribosomal subunit (SSU) > SSU processome > pre-40S ribosomal subunit nuclear assembly > UtpB module
Secale cereale, MapMan bin assignment (PLAZA 5.0)

Identifier: 17.1.3.2.1.3
Parent bin: Protein biosynthesis > ribosome biogenesis > small ribosomal subunit (SSU) > SSU processome > pre-40S ribosomal subunit nuclear assembly
Child terms with annotated genes: Protein biosynthesis > ribosome biogenesis > small ribosomal subunit (SSU) > SSU processome > pre-40S ribosomal subunit nuclear assembly > UtpB module > assembly factor (UTP18) (2); Protein biosynthesis > ribosome biogenesis > small ribosomal subunit (SSU) > SSU processome > pre-40S ribosomal subunit nuclear assembly > UtpB module > assembly factor (UTP21) (1); Protein biosynthesis > ribosome biogenesis > small ribosomal subunit (SSU) > SSU processome > pre-40S ribosomal subunit nuclear assembly > UtpB module > assembly factor (UTP12) (2); Protein biosynthesis > ribosome biogenesis > small ribosomal subunit (SSU) > SSU processome > pre-40S ribosomal subunit nuclear assembly > UtpB module > assembly factor (TOZ) (2); Protein biosynthesis > ribosome biogenesis > small ribosomal subunit (SSU) > SSU processome > pre-40S ribosomal subunit nuclear assembly > UtpB module > assembly factor (PWP2/UTP1) (1); Protein biosynthesis > ribosome biogenesis > small ribosomal subunit (SSU) > SSU processome > pre-40S ribosomal subunit nuclear assembly > UtpB module > assembly factor (UTP6) (3)

Protein biosynthesis > ribosome biogenesis > small ribosomal subunit (SSU) > SSU processome > pre-40S ribosomal subunit nuclear assembly > UtpB module > assembly factor (UTP18) (2):
GWHGASIY007410, GWHGASIY028731

Protein biosynthesis > ribosome biogenesis > small ribosomal subunit (SSU) > SSU processome > pre-40S ribosomal subunit nuclear assembly > UtpB module > assembly factor (UTP21) (1):
- GWHGASIY035922

Protein biosynthesis > ribosome biogenesis > small ribosomal subunit (SSU) > SSU processome > pre-40S ribosomal subunit nuclear assembly > UtpB module > assembly factor (UTP12) (2):
- GWHGASIY037432
- GWHGASIY040221

Protein biosynthesis > ribosome biogenesis > small ribosomal subunit (SSU) > SSU processome > pre-40S ribosomal subunit nuclear assembly > UtpB module > assembly factor (TOZ) (2):
- GWHGASIY035829
- GWHGASIY035846

Protein biosynthesis > ribosome biogenesis > small ribosomal subunit (SSU) > SSU processome > pre-40S ribosomal subunit nuclear assembly > UtpB module > assembly factor (PWP2/UTP1) (1):
- GWHGASIY004400

Protein biosynthesis > ribosome biogenesis > small ribosomal subunit (SSU) > SSU processome > pre-40S ribosomal subunit nuclear assembly > UtpB module > assembly factor (UTP6) (3):
- GWHGASIY008418
- GWHGASIY008424
- GWHGASIY008427
